Organism: Thiomicrospira aerophila AL3. Proteins placed by automatic annotation (unreviewed entries).

Sub-pathway: 5-phospho-alpha-D-ribose 1-diphosphate from D-ribose 5-phosphate (route I)
Step 1 of 1: ribose-phosphate diphosphokinase (EC 2.7.6.1). Genes: prs (THIAE_08800, W0DT99)
  D-ribose 5-phosphate + ATP = 5-phospho-alpha-D-ribose 1-diphosphate + AMP + H(+) [RHEA:15609]

Pathway: 5-phospho-alpha-D-ribose 1-diphosphate biosynthesis (metabolic intermediate biosynthesis) in Thiomicrospira aerophila AL3.
